AMP biosynthesis via de novo pathway in Alistipes shahii WAL 8301

Class: Purine metabolism. Proteins placed by automatic annotation (unreviewed entries).

Sub-pathway: AMP from IMP
Step 1 of 2: adenylosuccinate synthase (EC 6.3.4.4). Genes: purA (AL1_02930, D4IJ68)
  IMP + L-aspartate + GTP = N(6)-(1,2-dicarboxyethyl)-AMP + GDP + phosphate + 2 H(+) [RHEA:15753]
Step 2 of 2: adenylosuccinate lyase (EC 4.3.2.2). Genes: AL1_24020 (D4INX5)
  (2S)-2-[5-amino-1-(5-phospho-beta-D-ribosyl)imidazole-4-carboxamido]succinate = 5-amino-1-(5-phospho-beta-D-ribosyl)imidazole-4-carboxamide + fumarate [RHEA:23920]
  N(6)-(1,2-dicarboxyethyl)-AMP = fumarate + AMP [RHEA:16853]
